Dimethylallyl diphosphate biosynthesis in Pestalotiopsis fici W106-1

Class: Isoprenoid biosynthesis. Proteins placed by automatic annotation (unreviewed entries).

Sub-pathway: dimethylallyl diphosphate from isopentenyl diphosphate
Step 1 of 1: isopentenyl-diphosphate Delta-isomerase (EC 5.3.3.2). Genes: PFICI_04845 (W3XAB6)
  isopentenyl diphosphate = dimethylallyl diphosphate [RHEA:23284]
